# Protein homeostasis > protein repair

Organism: Petunia axillaris
Source: MapMan bin assignment (PLAZA 5.0)

Protein homeostasis > protein repair > protein-L-isoaspartate methyltransferase (2):
Peaxi162Scf00089g00112, Peaxi162Scf00801g00734

Identifier: 19.5
Parent bin: Protein homeostasis
Child terms with annotated genes: Protein homeostasis > protein repair > protein-L-isoaspartate methyltransferase (2)
